Target: Tmem65
Organism: Rattus norvegicus (translated from human by orthology)
Identifier: A1L1L9

Regulation collected from pathway and interaction resources:
1. Foxp3 regulates transcription of Tmem65 [HTRIdb; PMID 20554955]